Pathway: Fatty acid elongation - Plasmodium vinckei vinckei
KEGG pathway pvv00062
Organism: Plasmodium vinckei vinckei (Eukaryotes > Protists > Alveolates > Apicomplexans)
Genes are placed on KEGG's reference pathway by orthology. The organism may not use every step.
Class: Metabolism > Lipid metabolism

Reactions:
Malonyl-CoA + Very-long-chain acyl-CoA => Very-long-chain 3-oxoacyl-CoA. Very-long-chain acyl-CoA + Malonyl-CoA <=> Very-long-chain 3-oxoacyl-CoA + CO2 + CoA (R10825, EC 2.3.1.199). Catalysed by elongation of very long chain fatty acids protein 4: PVVCY_0100600.
Very-long-chain 3-oxoacyl-CoA => Very-long-chain (3R)-3-hydroxyacyl-CoA. Very-long-chain (3R)-3-hydroxyacyl-CoA + NADP+ <=> Very-long-chain 3-oxoacyl-CoA + NADPH + H+ (R10826, EC 1.1.1.330). Catalysed by 17beta-estradiol 17-dehydrogenase / very-long-chain 3-oxoacyl-CoA reductase: PVVCY_0502310.
Very-long-chain (3R)-3-hydroxyacyl-CoA => Very-long-chain trans-2,3-dehydroacyl-CoA. Very-long-chain (3R)-3-hydroxyacyl-CoA <=> Very-long-chain trans-2,3-dehydroacyl-CoA + H2O (R10827, EC 4.2.1.134). Catalysed by very-long-chain (3R)-3-hydroxyacyl-CoA dehydratase: PVVCY_1304920.
Very-long-chain trans-2,3-dehydroacyl-CoA => Long-chain acyl-CoA. Very-long-chain acyl-CoA + NADP+ <=> Very-long-chain trans-2,3-dehydroacyl-CoA + NADPH + H+ (R10828, EC 1.3.1.93). Catalysed by very-long-chain enoyl-CoA reductase: PVVCY_0903440.

Modules complete in this genome:
Fatty acid elongation in endoplasmic reticulum (M00415)
